Lipid A biosynthesis in Croceibacter atlanticus HTCC2559

Genome GCF_000196315.1 (Bacteroidota); 8 of 9 orthologous groups present.

- LpxA, Acyl-[acyl carrier protein]--UDP-N-acetylglucosamine O-acyltransferase (COG1043; EC 2.3.1.129): CA2559_RS08080 (WP_013187379.1, 260 aa)
- LpxC, UDP-3-O-acyl-N-acetylglucosamine deacetylase (COG0774; EC 3.5.1.108): CA2559_RS08075 (WP_013187378.1, 467 aa)
- LpxD, UDP-3-O-[3-hydroxymyristoyl] glucosamine N-acyltransferase (COG1044; EC 2.3.1.191): CA2559_RS08070 (WP_013187377.1, 342 aa), CA2559_RS08095 (WP_013187382.1, 310 aa)
- LpxB, Lipid A disaccharide synthetase (COG0763; EC 2.4.1.182): CA2559_RS04845 (WP_013186730.1, 370 aa)
- LpxK, Tetraacyldisaccharide-1-P 4'-kinase (Lipid A 4'-kinase) (COG1663; EC 2.7.1.130): CA2559_RS07760 (WP_013187314.1, 334 aa)
- KdsA, 3-deoxy-D-manno-octulosonic acid (KDO) 8-phosphate synthase (COG2877; EC 2.5.1.55): CA2559_RS00215 (WP_013185809.1, 272 aa)
- KdtA, 3-deoxy-D-manno-octulosonic-acid transferase (COG1519; EC 2.4.99.12;EC 2.4.99.13): CA2559_RS13195 (WP_013188415.1, 395 aa)
- LpxP, Palmitoleoyl-ACP: Kdo2-lipid-IV acyltransferase (COG1560; EC 2.3.1.242): CA2559_RS13045 (WP_013188384.1, 294 aa)
Not found in this genome: KdsB (COG1212)
